Nitrate reduction (assimilation) in Mucilaginibacter corticis

Class: Nitrogen metabolism. Proteins placed by automatic annotation (unreviewed entries).

Other members. Genes: nirB (FO440_03295, A0A556MTU0)
